Organism: Eragrostis curvula
Source: MapMan bin assignment (PLAZA 5.0)

Genes assigned to this bin (2):
- EJB05_27349
- EJB05_57914

MapMan bin: RNA processing > RNA modification > acetylation > adaptor protein
Identifier: 16.5.9.2
Parent bin: RNA processing > RNA modification > acetylation
